# Cytoskeleton organisation > microfilament network > actin polymerisation > actin-depolymerizing factor (ADF)

Organism: Beta vulgaris subsp. vulgaris
Source: MapMan bin assignment (MapMan store resource 534)

Genes assigned to this bin (7):
- bv1_006090_iyhr
- bv2_037390_jpps
- bv2_037400_fakg
- bv3_049080_irpn
- bv3_055420_xhdf
- bv5_121090_zxzp
- bv9_214230_hcdg

Identifier: 20.2.2.8
Parent bin: Cytoskeleton organisation > microfilament network > actin polymerisation
